Pathway: Nicotinate and nicotinamide metabolism - Elioraea tepida
KEGG pathway elio00760
Organism: Elioraea tepida (Prokaryotes > Bacteria > Alphaproteobacteria > Elioraea)
The steps and any description are KEGG's general ones. This genome's genes are matched to them by orthology.
Class: Metabolism > Metabolism of cofactors and vitamins

[NAD biosynthesis, aspartate => quinolinate => NAD (module M00115, partly present)]
1) L-Aspartate => Iminoaspartate. L-Aspartate + NAD+ <=> Iminoaspartate + NADH + H+ (R07410, EC 1.4.1.21). Catalysed by aspartate dehydrogenase: KO353_02940. Alternatively: L-Aspartate + NADP+ <=> Iminoaspartate + NADPH + H+ (R07407, EC 1.4.1.21). Catalysed by aspartate dehydrogenase: KO353_02940.
2) Iminoaspartate => Quinolinate. Reaction R04292. No gene is listed for this step.
3) Quinolinate => Nicotinate D-ribonucleotide. Reaction R03348. No gene is listed for this step.
4) Nicotinate D-ribonucleotide <=> Deamino-NAD+. ATP + Nicotinate D-ribonucleotide <=> Diphosphate + Deamino-NAD+ (R03005, EC 2.7.7.18). Catalysed by nicotinate-nucleotide adenylyltransferase: KO353_09475.
5) Deamino-NAD+ => NAD+. ATP + Deamino-NAD+ + Ammonia <=> AMP + Diphosphate + NAD+ (R00189, EC 6.3.1.5). Catalysed by NAD+ synthase: KO353_12440.

[Further reactions]
  Maleic acid <=> Fumarate (R01087, EC 5.2.1.1). Catalysed by maleate isomerase: KO353_05060.
  Succinate semialdehyde => Succinate. Succinate semialdehyde + NAD+ + H2O <=> Succinate + NADH + H+ (R00713, EC 1.2.1.16). Catalysed by succinate-semialdehyde dehydrogenase / glutarate-semialdehyde dehydrogenase: KO353_12415, KO353_01950.
  Succinate semialdehyde => Succinate. Succinate semialdehyde + NADP+ + H2O <=> Succinate + NADPH + H+ (R00714, EC 1.2.1.16, 1.2.1.79). Catalysed by succinate-semialdehyde dehydrogenase / glutarate-semialdehyde dehydrogenase: KO353_12415, KO353_01950.
  6-Hydroxynicotinate => 6-Oxo-1,4,5,6-tetrahydronicotinate. 6-Hydroxynicotinate + Reduced ferredoxin <=> 6-Oxo-1,4,5,6-tetrahydronicotinate + Oxidized ferredoxin (R03164, EC 1.3.7.1). Catalysed by 6-hydroxynicotinate reductase: KO353_13315.
  6-Oxo-1,4,5,6-tetrahydronicotinate => 2-Formylglutarate. 6-Oxo-1,4,5,6-tetrahydronicotinate + 2 H2O <=> 2-Formylglutarate + Ammonia (R07984, EC 3.5.2.18). Catalysed by enamidase: KO353_13270.
  Nicotinate D-ribonucleotide <=> Nicotinate. Nicotinate D-ribonucleotide + Diphosphate + ADP + Orthophosphate <=> Nicotinate + 5-Phospho-alpha-D-ribose 1-diphosphate + ATP + H2O + H+ (R01724, EC 6.3.4.21). Catalysed by nicotinate phosphoribosyltransferase: KO353_12430.
  Nicotinate D-ribonucleotide => Nicotinate D-ribonucleoside. Nicotinate D-ribonucleotide + H2O <=> Nicotinate D-ribonucleoside + Orthophosphate (R03346, EC 3.1.3.5). Catalysed by 5'/3'-nucleotidase: surE (KO353_01460); 5'-nucleotidase / UDP-sugar diphosphatase: KO353_02025.
  Deamino-NAD+ => Nicotinate D-ribonucleotide. Deamino-NAD+ + H2O <=> AMP + Nicotinate D-ribonucleotide (R03004, EC 3.6.1.22, 3.6.1.9). Catalysed by NAD+ diphosphatase: nudC (KO353_08645); nucleoside triphosphate diphosphatase: mazG (KO353_02085).
  NAD+ => Nicotinamide D-ribonucleotide. NAD+ + H2O <=> AMP + Nicotinamide D-ribonucleotide (R00103, EC 3.6.1.22, 3.6.1.9). Catalysed by NAD+ diphosphatase: nudC; nucleoside triphosphate diphosphatase: mazG.
  Nicotinamide D-ribonucleotide <=> NAD+. ATP + Nicotinamide D-ribonucleotide <=> Diphosphate + NAD+ (R00137, EC 2.7.7.18). Catalysed by nicotinate-nucleotide adenylyltransferase: KO353_09475.
  NAD+ => NADP+. ATP + NAD+ <=> ADP + NADP+ (R00104, EC 2.7.1.23). Catalysed by NAD+ kinase: KO353_03875.
  NAD+ => Nicotinamide. NAD+ + Histone N6-acetyl-L-lysine + H2O <=> Nicotinamide + Histone-L-lysine + O-Acetyl-ADP-ribose + H+ (R10633, EC 2.3.1.286). Catalysed by NAD-dependent protein deacetylase/lipoamidase: KO353_09675.
  NAD+ => Nicotinamide. NAD+ + Protein N6-acetyl-L-lysine + H2O <=> Nicotinamide + Protein lysine + O-Acetyl-ADP-ribose + H+ (R10634, EC 2.3.1.286). Catalysed by NAD-dependent protein deacetylase/lipoamidase: KO353_09675.
  NAD+ <=> NADP+. NADPH + NAD+ + H+ <=> NADP+ + NADH + H+ (R13176, EC 7.1.1.1). Catalysed by proton-translocating NAD(P)+ transhydrogenase subunit alpha: KO353_11170, KO353_11175; proton-translocating NAD(P)+ transhydrogenase subunit beta: KO353_11180.
  Nicotinamide D-ribonucleotide => Nicotinate D-ribonucleotide. Nicotinamide D-ribonucleotide + H2O <=> Nicotinate D-ribonucleotide + Ammonia (R02322, EC 3.5.1.42). Catalysed by nicotinamide-nucleotide amidase: KO353_02405.
  Nicotinamide D-ribonucleotide => Nicotinamide-beta-riboside. Nicotinamide D-ribonucleotide + H2O <=> Nicotinamide-beta-riboside + Orthophosphate (R02323, EC 3.1.3.5). Catalysed by 5'/3'-nucleotidase: surE; 5'-nucleotidase / UDP-sugar diphosphatase: KO353_02025.
